# DNA damage response > DNA-protein crosslink (DPC) repair > protein component peptidase (WSS1a)

Organism: Actinidia chinensis
Source: MapMan bin assignment (PLAZA 5.0)

Genes assigned to this bin (3):
- Actinidia21857
- Actinidia33816
- Actinidia37163

Identifier: 14.10.2
Parent bin: DNA damage response > DNA-protein crosslink (DPC) repair
